Organism: Eucalyptus grandis
Source: MapMan bin assignment (PLAZA 5.0)

Genes assigned to this bin (1):
- LOC104438299 (DNA mismatch repair protein MSH7)

MapMan bin: DNA damage response > mismatch repair (MMR) > MSH2-x mismatch repair heterodimer components > component MSH7
Identifier: 14.7.1.4
Parent bin: DNA damage response > mismatch repair (MMR) > MSH2-x mismatch repair heterodimer components
